Pathway: Biotin metabolism - Enterobacter cloacae ECNIH5
KEGG pathway ecli00780
Organism: Enterobacter cloacae ECNIH5 (Prokaryotes > Bacteria > Enterobacteria > Enterobacter)
The steps and any description are KEGG's general ones. This genome's genes are matched to them by orthology.
Class: Metabolism > Metabolism of cofactors and vitamins

Biotin (vitamin H or vitamin B7) is the essential cofactor of biotin-dependent carboxylases, such as pyruvate carboxylase and acetyl-CoA carboxylase. Mammals cannot synthesize biotin, while in bacteria, fungi, and plants it is synthesized from pimelate thioester through different pathways. In E. coli and many organisms, pimelate thioester is derived from malonyl-ACP. The pathway starts with the methylation to malonyl-ACP methyl ester, followed by the fatty acid chain elongation cycle to form pimeloyl-ACP methyl ester, which is then demethylated to form pimeloyl-ACP. Pimeloyl-ACP is converted to biotin through the final four steps in the biotin bicyclic ring assembly, which are conserved among biotin-producing organisms. In B. subtilis, biotin is derived from pimeloyl-ACP formed by oxidative cleavage of long-chain acyl-ACPs. Some bacteria synthesize biotin from pimeloyl-CoA derived from pimelate. Biotin is covalently attached to biotin-dependent carboxylase by biotin protein ligase, also known as holocarboxylase synthase in mammals, to form an active holocarboxylase. After degradation of the biotinylated carboxylase into biocytin, it is further degraded by biotinidase to release free biotin, which is recycled in holocarboxylase synthesis. Biotin is catabolized by beta-oxidation of the valeric acid side chain or oxidation of sulfur in the heterocyclic ring.

Pimeloyl-ACP biosynthesis, BioC-BioH pathway, malonyl-ACP => pimeloyl-ACP (module M00572, complete in this genome)
(1) Malonyl-[acyl-carrier protein] => Malonyl-[acp] methyl ester. S-Adenosyl-L-methionine + Malonyl-[acyl-carrier protein] <=> S-Adenosyl-L-homocysteine + Malonyl-[acp] methyl ester (R09543, EC 2.1.1.197). Catalysed by malonyl-CoA O-methyltransferase: ECNIH5_06635.
(2) Malonyl-[acp] methyl ester => 3-Ketoglutaryl-[acp] methyl ester. Malonyl-[acp] methyl ester + Malonyl-[acyl-carrier protein] <=> 3-Ketoglutaryl-[acp] methyl ester + CO2 + Acyl-carrier protein (R10115, EC 2.3.1.179, 2.3.1.41). Catalysed by 3-oxoacyl-[acyl-carrier-protein] synthase I: ECNIH5_15155, ECNIH5_20740; 3-oxoacyl-[acyl-carrier-protein] synthase II: ECNIH5_08245, ECNIH5_20755.
(3) 3-Ketoglutaryl-[acp] methyl ester => 3-Hydroxyglutaryl-[acp] methyl ester. 3-Ketoglutaryl-[acp] methyl ester + NADPH + H+ <=> 3-Hydroxyglutaryl-[acp] methyl ester + NADP+ (R10116, EC 1.1.1.100). Catalysed by 3-oxoacyl-[acyl-carrier protein] reductase: ECNIH5_05860, fabG (ECNIH5_08235), fabG (ECNIH5_20750).
(4) 3-Hydroxyglutaryl-[acp] methyl ester => Enoylglutaryl-[acp] methyl ester. 3-Hydroxyglutaryl-[acp] methyl ester <=> Enoylglutaryl-[acp] methyl ester + H2O (R10117, EC 4.2.1.59). Catalysed by 3-hydroxyacyl-[acyl-carrier-protein] dehydratase: ECNIH5_04115.
(5) Enoylglutaryl-[acp] methyl ester => Glutaryl-[acp] methyl ester. Enoylglutaryl-[acp] methyl ester + NADPH + H+ <=> Glutaryl-[acp] methyl ester + NADP+ (R10118, EC 1.3.1.10). Catalysed by enoyl-[acyl-carrier protein] reductase I: ECNIH5_10190.
(6) Glutaryl-[acp] methyl ester => 3-Ketopimeloyl-[acp] methyl ester. Glutaryl-[acp] methyl ester + Malonyl-[acyl-carrier protein] <=> 3-Ketopimeloyl-[acp] methyl ester + CO2 + Acyl-carrier protein (R10119, EC 2.3.1.179, 2.3.1.41). Catalysed by 3-oxoacyl-[acyl-carrier-protein] synthase I: ECNIH5_15155, ECNIH5_20740; 3-oxoacyl-[acyl-carrier-protein] synthase II: ECNIH5_08245, ECNIH5_20755.
(7) 3-Ketopimeloyl-[acp] methyl ester => 3-Hydroxypimeloyl-[acp] methyl ester. 3-Ketopimeloyl-[acp] methyl ester + NADPH + H+ <=> 3-Hydroxypimeloyl-[acp] methyl ester + NADP+ (R10120, EC 1.1.1.100). Catalysed by 3-oxoacyl-[acyl-carrier protein] reductase: ECNIH5_05860, fabG.
(8) 3-Hydroxypimeloyl-[acp] methyl ester => Enoylpimeloyl-[acp] methyl ester. 3-Hydroxypimeloyl-[acp] methyl ester <=> Enoylpimeloyl-[acp] methyl ester + H2O (R10121, EC 4.2.1.59). Catalysed by 3-hydroxyacyl-[acyl-carrier-protein] dehydratase: ECNIH5_04115.
(9) Enoylpimeloyl-[acp] methyl ester => Pimeloyl-[acyl-carrier protein] methyl ester. Enoylpimeloyl-[acp] methyl ester + NADPH + H+ <=> Pimeloyl-[acyl-carrier protein] methyl ester + NADP+ (R10122, EC 1.3.1.10). Catalysed by enoyl-[acyl-carrier protein] reductase I: ECNIH5_10190.
(10) Pimeloyl-[acyl-carrier protein] methyl ester => Pimeloyl-[acyl-carrier protein]. Pimeloyl-[acyl-carrier protein] methyl ester + H2O <=> Pimeloyl-[acyl-carrier protein] + Methanol (R09725, EC 3.1.1.85). Catalysed by pimeloyl-[acyl-carrier protein] methyl ester esterase: ECNIH5_20385.

Biotin biosynthesis, pimeloyl-ACP/CoA => biotin (module M00123, complete in this genome)
(1) Pimeloyl-[acyl-carrier protein] => 8-Amino-7-oxononanoate. Pimeloyl-[acyl-carrier protein] + L-Alanine <=> 8-Amino-7-oxononanoate + Acyl-carrier protein + CO2 (R10124, EC 2.3.1.47). Catalysed by 8-amino-7-oxononanoate synthase: ECNIH5_06630.
(2) New starting compound: Pimeloyl-CoA => 8-Amino-7-oxononanoate. Pimeloyl-CoA + L-Alanine <=> 8-Amino-7-oxononanoate + CoA + CO2 (R03210, EC 2.3.1.47). Catalysed by 8-amino-7-oxononanoate synthase: ECNIH5_06630.
(3) 8-Amino-7-oxononanoate => 7,8-Diaminononanoate. S-Adenosyl-L-methionine + 8-Amino-7-oxononanoate <=> S-Adenosyl-4-methylthio-2-oxobutanoate + 7,8-Diaminononanoate (R03231, EC 2.6.1.62). Catalysed by adenosylmethionine---8-amino-7-oxononanoate aminotransferase: ECNIH5_06620.
(4) 7,8-Diaminononanoate => Dethiobiotin. ATP + 7,8-Diaminononanoate + CO2 <=> ADP + Orthophosphate + Dethiobiotin (R03182, EC 6.3.3.3). Catalysed by dethiobiotin synthetase: bioD (ECNIH5_06640), ECNIH5_09760.
(5) Dethiobiotin => Biotin. Dethiobiotin + Sulfur donor + 2 S-Adenosyl-L-methionine + 2 e- + 2 H+ <=> Biotin + 2 L-Methionine + 2 5'-Deoxyadenosine (R01078, EC 2.8.1.6). Catalysed by biotin synthase: ECNIH5_06625.

Further reactions
  8-Amino-7-(carboxyamino)nonanoate => Dethiobiotin. 8-Amino-7-(carboxyamino)nonanoate + ATP <=> Dethiobiotin + ADP + Orthophosphate (R12934, EC 6.3.3.3). Catalysed by dethiobiotin synthetase: bioD, ECNIH5_09760.
  Biotin => Biotinyl-5'-AMP. ATP + Biotin <=> Diphosphate + Biotinyl-5'-AMP (R01074, EC 6.3.4.15). Catalysed by BirA family transcriptional regulator, biotin operon repressor / biotin---[acetyl-CoA-carboxylase] ligase: ECNIH5_20975.
  Biotinyl-5'-AMP => Holo-[carboxylase]. Biotinyl-5'-AMP + Apo-[carboxylase] <=> AMP + Holo-[carboxylase] (R05145, EC 6.3.4.15). Catalysed by BirA family transcriptional regulator, biotin operon repressor / biotin---[acetyl-CoA-carboxylase] ligase: ECNIH5_20975.
  Biotin sulfoxide => Biotin. Biotin sulfoxide + NADPH + H+ <=> Biotin + NADP+ + H2O (R10127, EC 1.-.-.-). Catalysed by biotin/methionine sulfoxide reductase: ECNIH5_01300.

Modules complete in this genome
  Biotin biosynthesis, pimeloyl-ACP/CoA => biotin (M00123)
  Pimeloyl-ACP biosynthesis, BioC-BioH pathway, malonyl-ACP => pimeloyl-ACP (M00572)
